MapMan bin: RNA processing > pre-mRNA splicing > spliceosome-associated non-snRNP MOS4-associated complex (MAC) > associated components > component CRN/MAC10
Species: Aegilops tauschii
Database: MapMan bin assignment (PLAZA 5.0)
Identifier: 16.2.5.2.6
Parent bin: RNA processing > pre-mRNA splicing > spliceosome-associated non-snRNP MOS4-associated complex (MAC) > associated components

Genes assigned to this bin (2):
- AET5Gv20647900
- AET7Gv20918700
